GMP biosynthesis in Cohnella endophytica

Class: Purine metabolism. Proteins placed by automatic annotation (unreviewed entries).

Sub-pathway: GMP from XMP (L-Gln route)
Step 1 of 1: GMP synthase (glutamine-hydrolyzing) (EC 6.3.5.2). Genes: guaA (D7Z26_20510, A0A494XMK7)
  XMP + L-glutamine + ATP + H2O = GMP + L-glutamate + AMP + diphosphate + 2 H(+) [RHEA:11680]
